Proteasome - Streptomyces fagopyri
KEGG pathway sfy03050
Organism: Streptomyces fagopyri (Prokaryotes > Bacteria > Actinomycetota > Streptomyces)
Projected from a reference pathway through KEGG orthologs, so not all of it need apply to this organism.
Only part of this genome's gene assignments is listed here.
Class: Genetic Information Processing > Folding, sorting and degradation

The proteasome is a protein-destroying apparatus involved in many essential cellular functions, such as regulation of cell cycle, cell differentiation, signal transduction pathways, antigen processing for appropriate immune responses, stress signaling, inflammatory responses, and apoptosis. It is capable of degrading a variety of cellular proteins in a rapid and timely fashion and most substrate proteins are modified by ubiquitin before their degradation by the proteasome. The proteasome is a large protein complex consisting of a proteolytic core called the 20S particle and ancillary factors that regulate its activity in various ways. The most common form is the 26S proteasome containing one 20S core particle and two 19S regulatory particles that enable the proteasome to degrade ubiquitinated proteins by an ATP-dependent mechanism. Another form is the immunoproteasome containing two 11S regulatory particles, PA28 alpha and PA28 beta, which are induced by interferon gamma under the conditions of intensified immune response. Other regulatory particles include PA28 gamma and PA200. Although PA28 gamma also belongs to a family of activators of the 20S proteasome, it is localized within the nucleus and forms a homoheptamer. PA28 gamma has been implicated in the regulation of cell cycle progression and apoptosis. PA200 has been identified as a large nuclear protein that stimulates proteasomal hydrolysis of peptides.

Genes:
prcA (GFH48_32165): proteasome alpha subunit [K03432; EC 3.4.25.1]
prcB (GFH48_32160): proteasome beta subunit [K03433; EC 3.4.25.1]
arc (GFH48_32140): proteasome-associated ATPase [K13527]
